AMP biosynthesis via de novo pathway in Halomonas binhaiensis

Class: Purine metabolism. Proteins placed by automatic annotation (unreviewed entries).

Sub-pathway: AMP from IMP
Step 1 of 2: adenylosuccinate synthase (EC 6.3.4.4). Genes: purA (E4T21_04905, A0A5C1NDB2)
  IMP + L-aspartate + GTP = N(6)-(1,2-dicarboxyethyl)-AMP + GDP + phosphate + 2 H(+) [RHEA:15753]
Step 2 of 2: adenylosuccinate lyase (EC 4.3.2.2). Genes: purB (E4T21_05815, A0A5C1NFS0)
  N(6)-(1,2-dicarboxyethyl)-AMP = fumarate + AMP [RHEA:16853]
  (2S)-2-[5-amino-1-(5-phospho-beta-D-ribosyl)imidazole-4-carboxamido]succinate = 5-amino-1-(5-phospho-beta-D-ribosyl)imidazole-4-carboxamide + fumarate [RHEA:23920]
